Organism: Dichanthelium oligosanthes
Source: PlantRegMap
Method: promoter scan with the factor's binding motif, no further support

Genes with the motif in their promoter (820):
Do000016.1, Do000017.1, Do000045.1, Do000100.1, Do000105.1, Do000154.1, Do000160.1, Do000180.1, Do000207.1, Do000211.1, Do000237.1, Do000238.1, Do000260.1, Do000283.1, Do000312.1, Do000339.1, Do000342.1, Do000355.1, Do000360.1, Do000414.1, Do000506.1, Do000510.1, Do000529.1, Do000569.1, Do000691.1,
Do000703.1, Do000742.1, Do000758.1, Do000773.1, Do000790.1, Do000871.1, Do000906.1, Do000969.1, Do001054.1, Do001112.1, Do001143.1, Do001175.1, Do001184.1, Do001193.1, Do001229.1, Do001272.1, Do001312.1, Do001348.1, Do001349.1, Do001355.1, Do001392.1, Do001449.1, Do001491.1, Do001500.1, Do001522.1,
Do001583.1, Do001637.1, Do001639.1, Do001650.1, Do001661.1, Do001677.1, Do001690.1, Do001720.1, Do001722.1, Do001887.1, Do001909.1, Do001948.1, Do001982.1, Do001983.1, Do002005.1, Do002071.1, Do002115.1, Do002170.1, Do002232.1, Do002297.1, Do002360.1, Do002373.1, Do002392.1, Do002413.1, Do002550.1,
Do002597.1, Do002613.1, Do002696.1, Do002723.1, Do002758.1, Do002766.1, Do002771.1, Do002806.1, Do002946.1, Do002978.1, Do002983.1, Do002990.1, Do002995.1, Do003096.1, Do003099.1, Do003132.1, Do003145.1, Do003165.1, Do003214.1, Do003248.1, Do003338.1, Do003345.1, Do003394.1, Do003395.1, Do003434.1,
Do003477.1, Do003539.1, Do003614.1, Do003615.1, Do003706.1, Do003750.1, Do003772.1, Do003812.1, Do003854.1, Do003931.1, Do003955.1, Do003960.1, Do003977.1, Do004000.1, Do004003.1, Do004004.1, Do004031.1, Do004045.1, Do004056.1, Do004104.1, Do004128.1, Do004153.1, Do004171.1, Do004277.1, Do004289.1,
Do004322.1, Do004340.1, Do004388.1, Do004404.1, Do004538.1, Do004628.1, Do004678.1, Do004687.1, Do004709.1, Do004765.1, Do004809.1, Do004856.1, Do004879.1, Do004924.1, Do004975.1, Do005041.1, Do005045.1, Do005077.1, Do005081.1, Do005168.1, Do005224.1, Do005320.1, Do005334.1, Do005368.1, Do005375.1,
Do005376.1, Do005382.1, Do005397.1, Do005446.1, Do005506.1, Do005594.1, Do005626.1, Do005641.1, Do005645.1, Do005714.1, Do005850.1, Do005892.1, Do005917.1, Do005973.1, Do006024.1, Do006097.1, Do006170.1, Do006276.1, Do006324.1, Do006378.1, Do006443.1, Do006482.1, Do006564.1, Do006568.1, Do006620.1,
Do006632.1, Do006677.1, Do006698.1, Do006705.1, Do006737.1, Do006740.1, Do006787.1, Do006789.1, Do006802.1, Do006808.1, Do006882.1, Do006956.1, Do007005.1, Do007023.1, Do007073.1, Do007109.1, Do007110.1, Do007150.1, Do007165.1, Do007222.1, Do007227.1, Do007259.1, Do007322.1, Do007326.1, Do007384.1,
Do007387.1, Do007399.1, Do007459.1, Do007464.1, Do007515.1, Do007597.1, Do007606.1, Do007610.1, Do007678.1, Do007717.1, Do007770.1, Do007860.1, Do007862.1, Do007867.1, Do007883.1, Do007931.1, Do007953.1, Do007979.1, Do008012.1, Do008066.1, Do008088.1, Do008109.1, Do008111.1, Do008157.1, Do008266.1,
Do008344.1, Do008350.1, Do008542.1, Do008551.1, Do008576.1, Do008610.1, Do008634.1, Do008665.1, Do008668.1, Do008679.1, Do008728.1, Do008751.1, Do008794.1, Do008796.1, Do008824.1, Do008904.1, Do008917.1, Do008919.1, Do008922.1, Do008932.1, Do008936.1, Do009105.1, Do009117.1, Do009238.1, Do009241.1,
Do009395.1, Do009413.1, Do009420.1, Do009428.1, Do009432.1, Do009452.1, Do009474.1, Do009476.1, Do009667.1, Do009707.1, Do009728.1, Do009770.1, Do009781.1, Do009788.1, Do009794.1, Do009822.1, Do009830.1, Do009875.1, Do009907.1, Do009920.1, Do009969.1, Do010101.1, Do010250.1, Do010276.1, Do010322.1,
Do010345.1, Do010369.1, Do010461.1, Do010470.1, Do010490.1, Do010616.1, Do010657.1, Do010682.1, Do010698.1, Do010746.1, Do010762.1, Do010991.1, Do010992.1, Do011037.1, Do011063.1, Do011104.1, Do011164.1, Do011219.1, Do011231.1, Do011362.1, Do011374.1, Do011421.1, Do011424.1, Do011462.1, Do011494.1,
Do011507.1, Do011529.1, Do011548.1, Do011628.1, Do011633.1, Do011695.1, Do011701.1, Do011782.1, Do011786.1, Do011826.1, Do011864.1, Do011917.1, Do011954.1, Do011987.1, Do012071.1, Do012120.1, Do012128.1, Do012167.1, Do012253.1, Do012305.1, Do012320.1, Do012322.1, Do012338.1, Do012397.1, Do012405.1,
Do012545.1, Do012564.1, Do012589.1, Do012680.1, Do012698.1, Do012729.1, Do012750.1, Do012790.1, Do012894.1, Do012902.1, Do012923.1, Do012948.1, Do012956.1, Do013005.1, Do013015.1, Do013042.1, Do013064.1, Do013066.1, Do013072.1, Do013109.1, Do013124.1, Do013129.1, Do013144.1, Do013165.1, Do013270.1,
Do013289.1, Do013306.1, Do013320.1, Do013368.1, Do013370.1, Do013446.1, Do013463.1, Do013497.1, Do013498.1, Do013551.1, Do013598.1, Do013652.1, Do013689.1, Do013703.1, Do013758.1, Do013762.1, Do013848.1, Do013909.1, Do013922.1, Do014000.1, Do014011.1, Do014040.1, Do014042.1, Do014179.1, Do014197.1,
Do014246.1, Do014323.1, Do014369.1, Do014371.1, Do014430.1, Do014437.1, Do014508.1, Do014535.1, Do014537.1, Do014628.1, Do014641.1, Do014692.1, Do014737.1, Do014793.1, Do014811.1, Do014859.1, Do014890.1, Do014940.1, Do014957.1, Do015026.1, Do015178.1, Do015223.1, Do015235.1, Do015370.1, Do015401.1,
Do015479.1, Do015503.1, Do015506.1, Do015522.1, Do015531.1, Do015532.1, Do015566.1, Do015574.1, Do015611.1, Do015620.1, Do015663.1, Do015689.1, Do015846.1, Do015908.1, Do015960.1, Do015961.1, Do015973.1, Do015983.1, Do016005.1, Do016046.1, Do016092.1, Do016179.1, Do016190.1, Do016206.1, Do016258.1,
Do016286.1, Do016378.1, Do016461.1, Do016478.1, Do016493.1, Do016494.1, Do016604.1, Do016629.1, Do016632.1, Do016659.1, Do016671.1, Do016752.1, Do016846.1, Do016866.1, Do016897.1, Do016975.1, Do017019.1, Do017032.1, Do017058.1, Do017059.1, Do017066.1, Do017069.1, Do017164.1, Do017244.1, Do017270.1,
Do017276.1, Do017300.1, Do017312.1, Do017326.1, Do017359.1, Do017363.1, Do017376.1, Do017501.1, Do017535.1, Do017550.1, Do017587.1, Do017631.1, Do017640.1, Do017658.1, Do017749.1, Do017753.1, Do017791.1, Do017807.1, Do017816.1, Do017846.1, Do017878.1, Do017886.1, Do017986.1, Do018012.1, Do018053.1,
Do018068.1, Do018082.1, Do018156.1, Do018187.1, Do018335.1, Do018352.1, Do018412.1, Do018456.1, Do018585.1, Do018614.1, Do018677.1, Do018679.1, Do018694.1, Do018738.1, Do018741.1, Do018752.1, Do018760.1, Do018842.1, Do018861.1, Do018954.1, Do018985.1, Do019017.1, Do019031.1, Do019056.1, Do019061.1,
Do019083.1, Do019092.1, Do019096.1, Do019214.1, Do019301.1, Do019408.1, Do019422.1, Do019443.1, Do019492.1, Do019506.1, Do019508.1, Do019533.1, Do019624.1, Do019643.1, Do019688.1, Do019702.1, Do019721.1, Do019727.1, Do019731.1, Do019767.1, Do019810.1, Do019921.1, Do019922.1, Do019929.1, Do020040.1,
Do020046.1, Do020058.1, Do020068.1, Do020087.1, Do020108.1, Do020112.1, Do020129.1, Do020134.1, Do020165.1, Do020250.1, Do020278.1, Do020280.1, Do020288.1, Do020300.1, Do020334.1, Do020362.1, Do020368.1, Do020392.1, Do020444.1, Do020455.1, Do020498.1, Do020506.1, Do020522.1, Do020533.1, Do020559.1,
Do020576.1, Do020668.1, Do020699.1, Do020712.1, Do020758.1, Do020759.1, Do020778.1, Do020807.1, Do020883.1, Do020886.1, Do020944.1, Do021006.1, Do021011.1, Do021039.1, Do021060.1, Do021076.1, Do021133.1, Do021225.1, Do021242.1, Do021251.1, Do021276.1, Do021296.1, Do021380.1, Do021412.1, Do021425.1,
Do021458.1, Do021471.1, Do021497.1, Do021528.1, Do021559.1, Do021636.1, Do021733.1, Do021745.1, Do021849.1, Do021945.1, Do021955.1, Do021965.1, Do021972.1, Do022055.1, Do022067.1, Do022144.1, Do022153.1, Do022175.1, Do022252.1, Do022269.1, Do022285.1, Do022345.1, Do022352.1, Do022397.1, Do022433.1,
Do022439.1, Do022481.1, Do022513.1, Do022570.1, Do022598.1, Do022625.1, Do022747.1, Do022774.1, Do022778.1, Do022785.1, Do022792.1, Do022878.1, Do022886.1, Do022892.1, Do022930.1, Do022959.1, Do022977.1, Do022980.1, Do023002.1, Do023005.1, Do023122.1, Do023147.1, Do023173.1, Do023212.1, Do023222.1,
Do023270.1, Do023282.1, Do023393.1, Do023407.1, Do023435.1, Do023458.1, Do023502.1, Do023575.1, Do023595.1, Do023610.1, Do023634.1, Do023636.1, Do023637.1, Do023686.1, Do023784.1, Do023819.1, Do023832.1, Do023847.1, Do023878.1, Do023900.1, Do023904.1, Do023909.1, Do023911.1, Do023956.1, Do023961.1,
Do024053.1, Do024107.1, Do024137.1, Do024181.1, Do024197.1, Do024273.1, Do024293.1, Do024321.1, Do024364.1, Do024428.1, Do024469.1, Do024490.1, Do024563.1, Do024692.1, Do024728.1, Do024811.1, Do024873.1, Do024966.1, Do025020.1, Do025021.1, Do025095.1, Do025115.1, Do025138.1, Do025146.1, Do025161.1,
Do025207.1, Do025211.1, Do025267.1, Do025303.1, Do025428.1, Do025441.1, Do025447.1, Do025461.1, Do025507.1, Do025512.1, Do025532.1, Do025536.1, Do025553.1, Do025654.1, Do025655.1, Do025692.1, Do025741.1, Do025743.1, Do025745.1, Do025796.1, Do025896.1, Do025897.1, Do025929.1, Do025934.1, Do026006.1,
Do026010.1, Do026053.1, Do026069.1, Do026097.1, Do026103.1, Do026105.1, Do026109.1, Do026138.1, Do026155.1, Do026166.1, Do026250.1, Do026289.1, Do026416.1, Do026435.1, Do026440.1, Do026477.1, Do026508.1, Do026527.1, Do026568.1, Do026585.1, Do026628.1, Do026629.1, Do026723.1, Do026836.1, Do026850.1,
Do026929.1, Do027032.1, Do027065.1, Do027100.1, Do027148.1, Do027198.1, Do027256.1, Do027317.1, Do027326.1, Do027357.1, Do027410.1, Do027493.1, Do027505.1, Do027526.1, Do027537.1, Do027555.1, Do027583.1, Do027730.1, Do027868.1, Do027912.1, Do027969.1, Do028000.1, Do028007.1, Do028015.1, Do028099.1,
Do028128.1, Do028149.1, Do028154.1, Do028164.1, Do028188.1, Do028215.1, Do028245.1, Do028279.1, Do028299.1, Do028305.1, Do028332.1, Do028340.1, Do028387.1, Do028434.1, Do028512.1, Do028533.1, Do028545.1, Do028561.1, Do028576.1, Do028578.1, Do028602.1, Do028611.1, Do028628.1, Do028700.1, Do028713.1,
Do028786.1, Do028790.1, Do028818.1, Do028831.1, Do028846.1, Do028870.1, Do028886.1, Do028892.1, Do028949.1, Do028978.1, Do028992.1, Do029001.1, Do029017.1, Do029029.1, Do029058.1, Do029066.1, Do029105.1, Do029111.1, Do029191.1, Do029194.1, Do029204.1, Do029222.1, Do029266.1, Do029309.1, Do029334.1,
Do029399.1, Do029449.1, Do029497.1, Do029572.1, Do029640.1, Do029698.1, Do029725.1, Do029751.1, Do029771.1, Do029777.1, Do029799.1, Do029804.1, Do029806.1, Do029839.1, Do029861.1, Do029940.1, Do029946.1, Do029990.1, Do030091.1, Do030146.1

Regulon: Do012623.1 targets
